(R)-pantothenate biosynthesis in Allosphingosinicella ginsenosidimutans

Class: Cofactor biosynthesis. Proteins placed by automatic annotation (unreviewed entries).

Sub-pathway: (R)-pantoate from 3-methyl-2-oxobutanoate
Step 1 of 2: 3-methyl-2-oxobutanoate hydroxymethyltransferase (EC 2.1.2.11). Genes: panB (FRZ32_03020, A0A5C6TQU8)
  (6R)-5,10-methylene-5,6,7,8-tetrahydrofolate + 3-methyl-2-oxobutanoate + H2O = 2-dehydropantoate + (6S)-5,6,7,8-tetrahydrofolate [RHEA:11824]
Step 2 of 2: 2-dehydropantoate 2-reductase (EC 1.1.1.169). Genes: FRZ32_04360 (A0A5C6TTD1)
  (R)-pantoate + NADP(+) = 2-dehydropantoate + NADPH + H(+) [RHEA:16233]

Sub-pathway: (R)-pantothenate from (R)-pantoate and beta-alanine
Step 1 of 1: pantoate--beta-alanine ligase (AMP-forming) (EC 6.3.2.1). Genes: panC (FRZ32_07735, A0A5C6TU57)
  (R)-pantoate + beta-alanine + ATP = (R)-pantothenate + AMP + diphosphate + H(+) [RHEA:10912]
